# Lipopolysaccharide biosynthesis - Adhaeretor mobilis
KEGG pathway amob00540
Organism: Adhaeretor mobilis (Prokaryotes > Bacteria > Planctomycetota > Adhaeretor)
Genes are placed on KEGG's reference pathway by orthology. The organism may not use every step.
Class: Metabolism > Glycan biosynthesis and metabolism

Lipopolysaccharide (LPS) is the major component of the outer membrane of Gram-negative bacteria consisting of three domains: a hydrophobic anchor called lipid A, a non-repeating core oligosaccharide (OS) and a repetitive glycan polymer called O-antigen or O-polysaccharide (O-PS). The enzymes for the biosynthesis of lipid A are well conserved among Gram-negative bacterial species. The core OS connecting lipid A with O-antigen is divided into inner and outer parts. Five core types, K-12 and R1-R4, are identified in Escherichia coli, with the common inner part composed of Kdo (ketodeoxyoctulosonic acid) and Hep (heptose) residues and the outer part made of various sugar residues. O-antigen is the most variable part used for serotyping of pathogenic Escherichia coli, where about 170 types are known. All three domains are involved in toxicity, pathogenicity, antimicrobial resistance and other activities.

## KDO2-lipid A biosynthesis, Raetz pathway, LpxL-LpxM type (module M00060, partly present)
1) UDP-N-acetyl-alpha-D-glucosamine => UDP-3-O-(3-hydroxytetradecanoyl)-N-acetylglucosamine. (3R)-3-Hydroxytetradecanoyl-[acyl-carrier protein] + UDP-N-acetyl-alpha-D-glucosamine <=> Acyl-carrier protein + UDP-3-O-(3-hydroxytetradecanoyl)-N-acetylglucosamine (R04567, EC 2.3.1.129). Catalysed by UDP-N-acetylglucosamine acyltransferase: lpxA_1 (HG15A2_10910), lpxA_2 (HG15A2_17180).
2) UDP-3-O-(3-hydroxytetradecanoyl)-N-acetylglucosamine => UDP-3-O-(3-hydroxytetradecanoyl)-D-glucosamine. UDP-3-O-(3-hydroxytetradecanoyl)-N-acetylglucosamine + H2O <=> UDP-3-O-(3-hydroxytetradecanoyl)-D-glucosamine + Acetate (R04587, EC 3.5.1.108). Catalysed by UDP-3-O-[3-hydroxymyristoyl] N-acetylglucosamine deacetylase: lpxC (HG15A2_17170).
3) UDP-3-O-(3-hydroxytetradecanoyl)-D-glucosamine => UDP-2,3-bis(3-hydroxytetradecanoyl)glucosamine. UDP-3-O-(3-hydroxytetradecanoyl)-D-glucosamine + (3R)-3-Hydroxytetradecanoyl-[acyl-carrier protein] <=> UDP-2,3-bis(3-hydroxytetradecanoyl)glucosamine + Acyl-carrier protein (R04550, EC 2.3.1.191). Catalysed by UDP-3-O-[3-hydroxymyristoyl] glucosamine N-acyltransferase: lpxD (HG15A2_18010).
4) UDP-2,3-bis(3-hydroxytetradecanoyl)glucosamine => Lipid X. UDP-2,3-bis(3-hydroxytetradecanoyl)glucosamine + H2O <=> UMP + Lipid X (R04549, EC 3.6.1.54). Catalysed by UDP-2,3-diacylglucosamine hydrolase: HG15A2_18000.
5) UDP-2,3-bis(3-hydroxytetradecanoyl)glucosamine + Lipid X => Lipid A disaccharide. UDP-2,3-bis(3-hydroxytetradecanoyl)glucosamine + Lipid X <=> UDP + Lipid A disaccharide (R04606, EC 2.4.1.182). Catalysed by lipid-A-disaccharide synthase: HG15A2_45270.
6) Lipid A disaccharide => 2,3,2'3'-Tetrakis(3-hydroxytetradecanoyl)-D-glucosaminyl-1,6-beta-D-glucosamine 1,4'-bisphosphate. ATP + Lipid A disaccharide <=> ADP + 2,3,2'3'-Tetrakis(3-hydroxytetradecanoyl)-D-glucosaminyl-1,6-beta-D-glucosamine 1,4'-bisphosphate (R04657, EC 2.7.1.130). Catalysed by tetraacyldisaccharide 4'-kinase: lpxK (HG15A2_41090).
7) 2,3,2'3'-Tetrakis(3-hydroxytetradecanoyl)-D-glucosaminyl-1,6-beta-D-glucosamine 1,4'-bisphosphate => 3-Deoxy-D-manno-octulosonyl-lipid IV(A). 2,3,2'3'-Tetrakis(3-hydroxytetradecanoyl)-D-glucosaminyl-1,6-beta-D-glucosamine 1,4'-bisphosphate + CMP-3-deoxy-D-manno-octulosonate <=> 3-Deoxy-D-manno-octulosonyl-lipid IV(A) + CMP (R04658, EC 2.4.99.12). Catalysed by 3-deoxy-D-manno-octulosonic-acid transferase: waaA (HG15A2_35190).
8) 3-Deoxy-D-manno-octulosonyl-lipid IV(A) => KDO2-lipid IVA. 3-Deoxy-D-manno-octulosonyl-lipid IV(A) + CMP-3-deoxy-D-manno-octulosonate <=> KDO2-lipid IVA + CMP (R05074, EC 2.4.99.13). Catalysed by 3-deoxy-D-manno-octulosonic-acid transferase: waaA.
9) KDO2-lipid IVA => Lauroyl-KDO2-lipid IV(A). Dodecanoyl-[acyl-carrier protein] + KDO2-lipid IVA <=> Lauroyl-KDO2-lipid IV(A) + Acyl-carrier protein (R05146, EC 2.3.1.241). Catalysed by Kdo2-lipid IVA lauroyltransferase/acyltransferase: htrB (HG15A2_19390).
10) Lauroyl-KDO2-lipid IV(A) => KDO2-lipid A. Reaction R05075. No gene is listed for this step.

## Further reactions
- D-Arabinose 5-phosphate => 3-Deoxy-D-manno-octulosonate 8-phosphate. 3-Deoxy-D-manno-octulosonate 8-phosphate + Orthophosphate <=> Phosphoenolpyruvate + D-Arabinose 5-phosphate + H2O (R03254, EC 2.5.1.55). Catalysed by 2-dehydro-3-deoxyphosphooctonate aldolase (KDO 8-P synthase): kdsA (HG15A2_33480).
- 3-Deoxy-D-manno-octulosonate 8-phosphate => 3-Deoxy-D-manno-octulosonate. 3-Deoxy-D-manno-octulosonate 8-phosphate + H2O <=> 3-Deoxy-D-manno-octulosonate + Orthophosphate (R03350, EC 3.1.3.45). Catalysed by 3-deoxy-D-manno-octulosonate 8-phosphate phosphatase (KDO 8-P phosphatase): kdsC (HG15A2_49550).
- 3-Deoxy-D-manno-octulosonate => CMP-3-deoxy-D-manno-octulosonate. CTP + 3-Deoxy-D-manno-octulosonate <=> Diphosphate + CMP-3-deoxy-D-manno-octulosonate (R03351, EC 2.7.7.38). Catalysed by 3-deoxy-manno-octulosonate cytidylyltransferase (CMP-KDO synthetase): kpsU (HG15A2_11840).
- Octadecanoyl-[acyl-carrier protein] + H. pylori KDO2-lipid IVA <=> Stearoyl-KDO2-lipid IVA + Acyl-carrier protein (R12193, EC 2.3.1.-). Catalysed by Kdo2-lipid IVA lauroyltransferase/acyltransferase: htrB.
- 3-Deoxy-D-manno-octulosonyl-lipid IV(A) + CMP-3-deoxy-D-manno-octulosonate <=> Di[3-deoxy-D-manno-octulosonyl]-lipid IV(A) + CMP (R06285, EC 2.4.99.13). Catalysed by 3-deoxy-D-manno-octulosonic-acid transferase: waaA.

## Other genes on the map
- rfaF (HG15A2_37630): ADP-heptose--LPS heptosyltransferase 2 [K02843; EC 2.4.99.24]
- HG15A2_06360: putative glycosyl transferase [K19354; EC 2.4.1.-]
